A KEGG organism pathway
Organism: Cryptococcus depauperatus (Eukaryotes > Fungi > Basidiomycetes > Tremellomycetes)
The steps and any description are KEGG's general ones. This genome's genes are matched to them by orthology.

## Reactions
* L-Aspartate => 4-Phospho-L-aspartate. ATP + L-Aspartate <=> ADP + 4-Phospho-L-aspartate (R00480, EC 2.7.2.4). Catalysed by aspartate kinase: L203_106110 (91090318).
* Sulfate => Adenylyl sulfate. ATP + Sulfate <=> Diphosphate + Adenylyl sulfate (R00529, EC 2.7.7.4). Catalysed by sulfate adenylyltransferase: L203_101610 (91085823).

## Other genes on the map
* L203_103507 (91087718): aspartate-semialdehyde dehydrogenase [K00133; EC 1.2.1.11]

The pathway described above: Monobactam biosynthesis - Cryptococcus depauperatus
KEGG pathway cdep00261
Class: Metabolism > Biosynthesis of other secondary metabolites

Monobactams are beta-lactam antibiotics containing a monocyclic beta-lactam nucleus, which is structurally different from penicillin and cephalosporin core structures with another fused ring. This diagram shows biosynthesis of nocardicin A, a naturally occurring monobactam, via the pentapeptide formed by condensation of L-4-hydroxyphenylglycine (L-pHPG), L-arginine and L-serine. Other naturally occurring monobactams are also shown but the biosynthetic pathway is not yet fully characterized. Sulfazecin and other 3-aminomonobactamic acid derivatives are derived from serine or threonine, and tabtoxinine-beta-lactam is a phytotoxin. Aztreonam, a synthetic monobactam originally isolated as SQ 26,180 from Chromobacterium violaceum, is the first clinically used monobactam.
